Organism: Lyngbya aestuarii BL J. Proteins placed by automatic annotation (unreviewed entries).

Sub-pathway: (R)-pantoate from 3-methyl-2-oxobutanoate
Step 1 of 2: 3-methyl-2-oxobutanoate hydroxymethyltransferase (EC 2.1.2.11). Genes: panB (M595_1052, U7QNY9)
  (6R)-5,10-methylene-5,6,7,8-tetrahydrofolate + 3-methyl-2-oxobutanoate + H2O = 2-dehydropantoate + (6S)-5,6,7,8-tetrahydrofolate [RHEA:11824]
Step 2 of 2: 2-dehydropantoate 2-reductase (EC 1.1.1.169). Genes: M595_0123 (U7QPZ9)
  (R)-pantoate + NADP(+) = 2-dehydropantoate + NADPH + H(+) [RHEA:16233]

Sub-pathway: beta-alanine from L-aspartate
Step 1 of 1: aspartate 1-decarboxylase (EC 4.1.1.11). Genes: panD (M595_4149, U7QDJ3)
  L-aspartate + H(+) = beta-alanine + CO2 [RHEA:19497]

Sub-pathway: (R)-pantothenate from (R)-pantoate and beta-alanine
Step 1 of 1: pantoate--beta-alanine ligase (AMP-forming) (EC 6.3.2.1); (d)CMP kinase (EC 2.7.4.25). Genes: cmk (M595_3459, U7QF44)
  (R)-pantoate + beta-alanine + ATP = (R)-pantothenate + AMP + diphosphate + H(+) [RHEA:10912]
  CMP + ATP = CDP + ADP [RHEA:11600]
  dCMP + ATP = dCDP + ADP [RHEA:25094]

Pathway: (R)-pantothenate biosynthesis (cofactor biosynthesis) in Lyngbya aestuarii BL J.
